Cell cycle organisation > DNA replication > preinitiation > MCM replicative DNA helicase complex > associated component ETG1
Petunia axillaris, MapMan bin assignment (PLAZA 5.0)

Identifier: 13.2.1.2.7
Parent bin: Cell cycle organisation > DNA replication > preinitiation > MCM replicative DNA helicase complex

Genes assigned to this bin (2):
- Peaxi162Scf00041g01211
- Peaxi162Scf00739g00014
